Organism: Pseudo-nitzschia multistriata. Proteins placed by automatic annotation (unreviewed entries).

Member: 2-methoxy-6-polyprenyl-1,4-benzoquinol methylase (EC 2.1.1.201). Genes: PSNMU_V1.4_AUG-EV-PASAV3_0013490 (A0A448YXQ2)
  a 2-methoxy-6-(all-trans-polyprenyl)benzene-1,4-diol + S-adenosyl-L-methionine = a 5-methoxy-2-methyl-3-(all-trans-polyprenyl)benzene-1,4-diol + S-adenosyl-L-homocysteine + H(+) [RHEA:28286]
Member: 4-hydroxybenzoate polyprenyltransferase (EC 2.5.1.39). Genes: PSNMU_V1.4_AUG-EV-PASAV3_0100270 (A0A448ZLY3)
  an all-trans-polyprenyl diphosphate + 4-hydroxybenzoate = a 4-hydroxy-3-(all-trans-polyprenyl)benzoate + diphosphate [RHEA:44504]
Member: 4-hydroxy-3-methoxy-5-polyprenylbenzoate decarboxylase (EC 4.1.1.130). Genes: PSNMU_V1.4_AUG-EV-PASAV3_0045320 (A0A448Z6P8)
  a 4-hydroxy-3-methoxy-5-(all-trans-polyprenyl)benzoate + H(+) = a 2-methoxy-6-(all-trans-polyprenyl)phenol + CO2 [RHEA:81179]
Other members. Genes: PSNMU_V1.4_AUG-EV-PASAV3_0082700 (A0A448ZH17)

Pathway: ubiquinone biosynthesis (cofactor biosynthesis) in Pseudo-nitzschia multistriata.
